# Cell cycle organisation > mitosis and meiosis > metaphase to anaphase transition > Anaphase-Promoting Complex/Cyclosome (APC/C)-dependent ubiquitination > APC/C E3 ubiquitin protein ligase complex > catalytic core subcomplex > scaffold component APC2

Organism: Zea mays
Source: MapMan bin assignment (PLAZA 5.0)

Genes assigned to this bin (1):
- LOC103626410 (anaphase-promoting complex subunit 2)

Identifier: 13.3.3.1.1.3.1
Parent bin: Cell cycle organisation > mitosis and meiosis > metaphase to anaphase transition > Anaphase-Promoting Complex/Cyclosome (APC/C)-dependent ubiquitination > APC/C E3 ubiquitin protein ligase complex > catalytic core subcomplex
